Menaquinone biosynthesis in Jeotgalicoccus halotolerans

Class: Quinol/quinone metabolism. Proteins placed by automatic annotation (unreviewed entries).

Sub-pathway: menaquinol from 1,4-dihydroxy-2-naphthoate
Step 1 of 2: 1,4-dihydroxy-2-naphthoate polyprenyltransferase (EC 2.5.1.74). Genes: menA (DFR63_0374, A0A3E0B032)
  an all-trans-polyprenyl diphosphate + 1,4-dihydroxy-2-naphthoate + H(+) = a 2-demethylmenaquinol + CO2 + diphosphate [RHEA:26478]
Step 2 of 2: demethylmenaquinone methyltransferase (EC 2.1.1.163). Genes: menG (DFR63_0666, A0A3E0B0Z7)
  a 2-demethylmenaquinol + S-adenosyl-L-methionine = a menaquinol + S-adenosyl-L-homocysteine + H(+) [RHEA:42640]

Not placed at a step:
Member: o-succinylbenzoate synthase (EC 4.2.1.113). Genes: menC (DFR63_1332, A0A3E0AWW9), menC (DFR63_1161, A0A3E0AYN1)
  (1R,6R)-6-hydroxy-2-succinyl-cyclohexa-2,4-diene-1-carboxylate = 2-succinylbenzoate + H2O [RHEA:10196]
Member: o-succinylbenzoate--CoA ligase (EC 6.2.1.26). Genes: menE (DFR63_0379, A0A3E0B070)
  2-succinylbenzoate + ATP + CoA = 2-succinylbenzoyl-CoA + AMP + diphosphate [RHEA:17009]
Member: 2-succinyl-5-enolpyruvyl-6-hydroxy-3-cyclohexene-1-carboxylic-acid synthase (EC 2.2.1.9). Genes: menD (DFR63_0376, A0A3E0B2H9)
  isochorismate + 2-oxoglutarate + H(+) = 5-enolpyruvoyl-6-hydroxy-2-succinyl-cyclohex-3-ene-1-carboxylate + CO2 [RHEA:25593]
Member: 1,4-dihydroxy-2-naphthoyl-CoA synthase (EC 4.1.3.36). Genes: menB (DFR63_0378, A0A3E0B034)
  2-succinylbenzoyl-CoA + H(+) = 1,4-dihydroxy-2-naphthoyl-CoA + H2O [RHEA:26562]
